One subsystem of EMBL GEMs Thermanaerovibrio acidaminovorans DSM 6589, a genome-scale metabolic model of Thermanaerovibrio acidaminovorans DSM 6589: 20 reactions and 23 genes.
The model file names no subsystems; reactions are grouped by the subsystem or pathway that their identifiers have in BiGG, VMH, KEGG or MetaCyc, so a group may be only a fragment of its pathway.

1. Enolase, EC 4.2.1.11
   D-Glycerate 2-phosphate ⇌ H2O + Phosphoenolpyruvate  (cytosol)
   Genes: YP_003316840.1

2. Pyruvate kinase, EC 2.7.1.40
   ADP + H+ + Phosphoenolpyruvate → ATP + Pyruvate  (cytosol)
   Genes: YP_003317348.1

3. Pyruvate-ferredoxin oxidoreductase, EC 1.2.7.1, 1.2.7.11
   CoA + Pyruvate + 2 Oxidized ferredoxin → Acetyl-CoA + CO2 + H+ + 2 Reduced ferredoxin  (cytosol)
   Genes: YP_003317948.1

4. Phosphoenolpyruvate synthase, EC 2.7.9.2
   ATP + H2O + Pyruvate → AMP + 2 H+ + Phosphoenolpyruvate + Phosphate  (cytosol)
   Genes: YP_003318174.1

5. Hexokinase (D-glucose:ATP), EC 2.7.1.2
   ATP + D-Glucose → ADP + D-Glucose 6-phosphate + H+  (cytosol)
   Genes: YP_003317053.1

6. Glucose-6-phosphate isomerase, EC 5.3.1.9
   D-Glucose 6-phosphate ⇌ D-Fructose 6-phosphate  (cytosol)
   Genes: YP_003317309.1

7. Phosphofructokinase, EC 2.7.1.11
   ATP + D-Fructose 6-phosphate → ADP + D-Fructose 1,6-bisphosphate + H+  (cytosol)
   Genes: YP_003317771.1

8. Fructose-bisphosphate aldolase, EC 4.1.2.13
   D-Fructose 1,6-bisphosphate ⇌ Dihydroxyacetone phosphate + Glyceraldehyde 3-phosphate  (cytosol)
   Genes: YP_003316674.1 or YP_003316739.1

9. Triose-phosphate isomerase, EC 5.3.1.1
   Dihydroxyacetone phosphate ⇌ Glyceraldehyde 3-phosphate  (cytosol)
   Genes: YP_003317405.1 or YP_003317406.1

10. Glyceraldehyde-3-phosphate dehydrogenase, EC 1.2.1.59
   Glyceraldehyde 3-phosphate + NAD+ + Phosphate ⇌ 3-Phospho-D-glyceroyl phosphate + H+ + NADH  (cytosol)
   Genes: YP_003317404.1

11. Glyceraldehyde-3-phosphate dehydrogenase (NAD(P)+) (phosphorylating), EC 1.2.1.59
   3-Phospho-D-glyceroyl phosphate + H+ + NADPH → Glyceraldehyde 3-phosphate + NADP+ + Phosphate  (cytosol)
   Genes: YP_003317404.1

12. Phosphoglycerate kinase, EC 2.7.2.3
   3-Phospho-D-glycerate + ATP ⇌ 3-Phospho-D-glyceroyl phosphate + ADP  (cytosol)
   Genes: YP_003317405.1

13. Fructose-bisphosphatase, EC 3.1.3.11
   D-Fructose 1,6-bisphosphate + H2O → D-Fructose 6-phosphate + Phosphate  (cytosol)
   Genes: YP_003317527.1

14. Phosphofructokinase (ppi-dependent, EC 2.7.1.90
   D-Fructose 6-phosphate + Diphosphate → D-Fructose 1,6-bisphosphate + H+ + Phosphate  (cytosol)
   Genes: YP_003318239.1

15. Phosphoglycerate mutase, EC 5.4.2.12
   D-Glycerate 2-phosphate ⇌ 3-Phospho-D-glycerate  (cytosol)
   Genes: YP_003317425.1 or YP_003317811.1 or YP_003317936.1

16. 1,4-alpha-glucan branching enzyme (glycogen -> bglycogen), EC 2.4.1.18
   Glycogen → Branching glycogen  (cytosol)
   Genes: YP_003316882.1

17. Glycogen debranching enzyme (bglycogen -> glycogen), EC 2.4.1.18
   Branching glycogen → Glycogen  (cytosol)

18. Glycogen phosphorylase
   Glycogen + Phosphate → D-Glucose 1-phosphate  (cytosol)
   Genes: YP_003316882.1 or YP_003317061.1 or YP_003317403.1

19. Glucose-1-phosphate adenylyltransferase, EC 2.7.7.27
   ATP + D-Glucose 1-phosphate + H+ → ADPglucose + Diphosphate  (cytosol)
   Genes: YP_003317059.1 or YP_003317355.1

20. Glycogen synthase (ADPGlc), EC 2.4.1.21
   ADPglucose → ADP + Glycogen + H+  (cytosol)
   Genes: YP_003317060.1

Subsystem: Glycolysis / Gluconeogenesis